RNA processing > pre-mRNA splicing > U2-type-intron-specific major spliceosome > U4/U6 U5 small nuclear ribonucleoprotein particle (snRNP) > protein factor (SNU23)
Zoysia japonica ssp. nagirizaki, MapMan bin assignment (PLAZA 5.0)

Identifier: 16.2.1.5.2
Parent bin: RNA processing > pre-mRNA splicing > U2-type-intron-specific major spliceosome > U4/U6 U5 small nuclear ribonucleoprotein particle (snRNP)

Genes assigned to this bin (2):
- Zjn_sc00009.1.g10720.1.sm.mkhc
- Zjn_sc00040.1.g00940.1.sm.mkhc
